Organism: Streptomyces odorifer. Proteins placed by automatic annotation (unreviewed entries).

Sub-pathway: 1-deoxy-D-xylulose 5-phosphate from D-glyceraldehyde 3-phosphate and pyruvate
Step 1 of 1: 1-deoxy-D-xylulose-5-phosphate synthase (EC 2.2.1.7). Genes: dxs (G6W59_09880, A0A7Y6F1U5)
  D-glyceraldehyde 3-phosphate + pyruvate + H(+) = 1-deoxy-D-xylulose 5-phosphate + CO2 [RHEA:12605]

Pathway: 1-deoxy-D-xylulose 5-phosphate biosynthesis (metabolic intermediate biosynthesis) in Streptomyces odorifer.
